MapMan bin: Lipid metabolism > fatty acid biosynthesis > plastidial fatty acid synthase (ptFAS) system > ketoacyl-ACP reductase (KAR)
Species: Setaria viridis
Database: MapMan bin assignment (PLAZA 5.0)
Identifier: 5.1.4.4
Parent bin: Lipid metabolism > fatty acid biosynthesis > plastidial fatty acid synthase (ptFAS) system

Genes assigned to this bin (5):
LOC117864662, LOC117853221, LOC117849999, LOC117851862, LOC117859769
